XMP biosynthesis via de novo pathway in Streptomyces malaysiense

Class: Purine metabolism. Proteins placed by automatic annotation (unreviewed entries).

Sub-pathway: XMP from IMP
Step 1 of 1: IMP dehydrogenase (EC 1.1.1.205). Genes: guaB (VT52_019800, A0A1J4PYF3)
  IMP + NAD(+) + H2O = XMP + NADH + H(+) [RHEA:11708]
